A KEGG organism pathway
Organism: Desulfomonile tiedjei (Prokaryotes > Bacteria > Thermodesulfobacteriota > Desulfomonile)
Projected from a reference pathway through KEGG orthologs, so not all of it need apply to this organism.

[Genes]
  Desti_2657: phosphatidylserine/phosphatidylglycerophosphate/cardiolipin synthase [K01115; EC 3.1.4.4]

The pathway described above: Endocytosis - Desulfomonile tiedjei
KEGG pathway dti04144
Class: Cellular Processes > Transport and catabolism
